Path2Models BMID000000141997: Inositol phosphate metabolism
Organism: Cryptococcus neoformans var. neoformans serotype D (strain B-3501A)
18 reactions and 18 genes.
The model assigns no subsystems; reactions are grouped by the KEGG pathway of their KEGG reaction, so a group may be only a fragment of its pathway. Arrows are two-way because the pipeline did not curate directions.

- glycerone phosphate <-> D-glyceraldehyde 3-phosphate in the intracellular. D-glyceraldehyde-3-phosphate aldose-ketose-isomerase (EC 5.3.1.1), encoded by CNBE5000.
- H(+) + H2O + D-glucopyranuronate <-> myo-inositol + dioxygen in the intracellular. myo-Inositol:oxygen oxidoreductase (EC 1.13.99.1), encoded by CNBF0890 or CNBG1760 or CNBI3630.
- H2O + 1D-myo-inositol 4-phosphate(2-) <-> myo-inositol + phosphate in the intracellular. 1D-myo-Inositol 4-phosphate phosphohydrolase (EC 3.1.3.25), encoded by CNBC4100 or CNBG1610.
- H2O + 1D-myo-inositol 3-phosphate(2-) <-> myo-inositol + phosphate in the intracellular. 1D-myo-Inositol 3-phosphate phosphohydrolase (EC 3.1.3.25), encoded by CNBC4100 or CNBG1610.
- H2O + 1D-myo-inositol 1-phosphate(2-) <-> myo-inositol + phosphate in the intracellular. 1D-myo-Inositol 1-phosphate phosphohydrolase (EC 3.1.3.25), encoded by CNBC4100 or CNBG1610.
- H(+) + NADH(2-) + 2,4,6/3,5-pentahydroxycyclohexanone <-> myo-inositol + NAD(+) in the intracellular. myo-Inositol:NAD+ 2-oxidoreductase (EC 1.1.1.18), encoded by CNBC0340 or CNBI0030.
- H(+) + CMP + a 1-phosphatidyl-1D-myo-inositol <-> myo-inositol + a CDP-diacylglycerol in the intracellular. CDP-diacylglycerol:myo-inositol 3-phosphatidyltransferase (EC 2.7.8.11), encoded by CNBL0490.
- CoA + 3-oxopropanoate + NAD(+) <-> NADH(2-) + CO(2) + acetyl-CoA(4-) in the intracellular. 3-Oxopropanoate:NAD+ oxidoreductase (decarboxylating, CoA-acetylating) (EC 1.2.1.-, 1.2.1.18, 1.2.1.27), encoded by CNBD4330 or CNBH1870.
- CO(2) + acetyl-CoA(4-) + NADPH <-> CoA + 3-oxopropanoate + NADP(+) in the intracellular. 3-Oxopropanoate:NADP+ oxidoreductase (decarboxylating, CoA-acetylating) (EC 1.2.1.-, 1.2.1.18), encoded by CNBD4330 or CNBH1870.
- H(+) + NADH(2-) + 2D-2,3,5/4,6-pentahydroxycyclohexanone <-> 1D-chiro-inositol + NAD(+) in the intracellular. D-chiro-inositol:NAD+ oxidoreductase (EC 1.1.1.18, 1.1.1.n6), encoded by CNBC0340 or CNBI0030.
- beta-D-glucose 6-phosphate(2-) <-> 1D-myo-inositol 3-phosphate(2-) in the intracellular. 1D-myo-inositol-3-phosphate lyase (isomerizing) (EC 5.5.1.4), encoded by CNBC0760.
- H(+) + 1-phosphatidyl-1D-myo-inositol 3,4-bisphosphate + ADP <-> 1-phosphatidyl-1D-myo-inositol 4-phosphate + ATP in the intracellular. ATP:1-phosphatidyl-1D-myo-inositol-4-phosphate 5-phosphotransferase (EC 2.7.1.154, 2.7.1.68), encoded by CNBA3560.
- H(+) + 1-phosphatidyl-1D-myo-inositol 4-phosphate + ADP <-> ATP + a 1-phosphatidyl-1D-myo-inositol in the intracellular. ATP:1-Phosphatidyl-1D-myo-inositol 4-phosphotransferase (EC 2.7.1.67), encoded by CNBG4170 or CNBH2020.
- H(+) + 1-phosphatidyl-1D-myo-inositol 5-phosphate(3-) + ADP <-> ATP + a 1-phosphatidyl-1D-myo-inositol in the intracellular. ATP:1-phosphatidyl-1D-myo-inositol 3-phosphotransferase (EC 2.7.1.137), encoded by CNBB2580.
- H2O + 1-phosphatidyl-1D-myo-inositol 5-phosphate(3-) <-> a 1-phosphatidyl-1D-myo-inositol + phosphate in the intracellular. 1-Phosphatidyl-1D-myo-inositol 3-phosphate 3-phosphohydrolase (EC 3.1.3.-, 3.1.3.64), encoded by CNBB2580.
- H2O + 1-phosphatidyl-1D-myo-inositol 3,4-bisphosphate <-> 1-phosphatidyl-1D-myo-inositol 4-phosphate + phosphate in the intracellular. Phosphatidyl-myo-inositol-4,5-bisphosphate 4-phosphohydrolase (EC 3.1.3.36, 3.1.3.64), encoded by CNBA3560.
- H2O + 1-phosphatidyl-1D-myo-inositol 3,4-bisphosphate <-> H(+) + 1D-myo-inositol 1,4,5-trisphosphate + 1,2-diacyl-sn-glycerol in the intracellular. 1-Phosphatidyl-1D-myo-inositol-4,5-bisphosphate inositoltrisphosphohydrolase (EC 3.1.4.11), encoded by CNBC2360.
- H(+) + ADP + 1-phosphatidyl-1D-myo-inositol 3,5-bisphosphate <-> ATP + 1-phosphatidyl-1D-myo-inositol 5-phosphate(3-) in the intracellular. ATP:1-phosphatidyl-1D-myo-inositol-3-phosphate 5-phosphotransferase (EC 2.7.1.150), encoded by CNBD3020.